L-arginine biosynthesis in Porphyromonas catoniae ATCC 51270

Class: Amino-acid biosynthesis. Proteins placed by automatic annotation (unreviewed entries).

Sub-pathway: carbamoyl phosphate from bicarbonate
Step 1 of 1: carbamoyl-phosphate synthase (glutamine-hydrolyzing) (EC 6.3.5.5). Genes: carA (HMPREF0636_0542, Z4WVE4)
  hydrogencarbonate + L-glutamine + 2 ATP + H2O = carbamoyl phosphate + L-glutamate + 2 ADP + phosphate + 2 H(+) [RHEA:18633]
  L-glutamine + H2O = L-glutamate + NH4(+) [RHEA:15889]
